# Protein modification > phosphorylation > CMGC protein kinase superfamily > CDK protein kinase families > protein kinase (CDKF/CDK20)

Organism: Digitaria exilis
Source: MapMan bin assignment (PLAZA 5.0)

Genes assigned to this bin (2):
- Dexi4A01G0013870
- Dexi4B01G0013910

Identifier: 18.4.3.1.6
Parent bin: Protein modification > phosphorylation > CMGC protein kinase superfamily > CDK protein kinase families
